Myo-inositol degradation into acetyl-CoA in Peribacillus loiseleuriae

Class: Polyol metabolism. Proteins placed by automatic annotation (unreviewed entries).

Sub-pathway: acetyl-CoA from myo-inositol
Step 2 of 7: myo-inosose-2 dehydratase (EC 4.2.1.44). Genes: iolE (AC625_02950, A0A0K9GPL5)
  scyllo-inosose = 3D-3,5/4-trihydroxycyclohexane-1,2-dione + H2O [RHEA:14065]
Step 3 of 7: 3D-(3,5/4)-trihydroxycyclohexane-1,2-dione acylhydrolase (decyclizing) (EC 3.7.1.22). Genes: iolD (AC625_02945, A0A0K9GPH9)
  3D-3,5/4-trihydroxycyclohexane-1,2-dione + H2O = 5-deoxy-D-glucuronate + H(+) [RHEA:25836]
Step 4 of 7: 5-deoxy-glucuronate isomerase (EC 5.3.1.30). Genes: iolB (AC625_02935, A0A0K9GQQ3)
  5-deoxy-D-glucuronate = 5-dehydro-2-deoxy-D-gluconate [RHEA:25840]
Step 5 of 7: 5-dehydro-2-deoxygluconokinase (EC 2.7.1.92). Genes: iolC (AC625_02940, A0A0K9GPM6)
  5-dehydro-2-deoxy-D-gluconate + ATP = 6-phospho-5-dehydro-2-deoxy-D-gluconate + ADP + H(+) [RHEA:13497]
Step 7 of 7: methylmalonate-semialdehyde dehydrogenase (CoA acylating) (EC 1.2.1.27). Genes: iolA (AC625_02930, A0A0K9GPT4), iolA (AC625_15150, A0A0K9GWN4)
  2-methyl-3-oxopropanoate + NAD(+) + CoA + H2O = propanoyl-CoA + hydrogencarbonate + NADH + H(+) [RHEA:20804]
  3-oxopropanoate + NAD(+) + CoA + H2O = hydrogencarbonate + acetyl-CoA + NADH + H(+) [RHEA:76615]
